DTMP biosynthesis via salvage pathway in Gillisella taibaishanensis

Class: Pyrimidine metabolism. Proteins placed by automatic annotation (unreviewed entries).

Sub-pathway: dTMP from thymine
Step 1 of 2: thymidine phosphorylase (EC 2.4.2.4); pyrimidine-nucleoside phosphorylase (EC 2.4.2.2). Genes: deoA (BJF91_06345, A0A1Q9A8J7)
  thymidine + phosphate = 2-deoxy-alpha-D-ribose 1-phosphate + thymine [RHEA:16037]
